Organism: Beauveria brongniartii RCEF 3172. Proteins placed by automatic annotation (unreviewed entries).

Sub-pathway: N-acetyl-alpha-D-glucosamine 1-phosphate from alpha-D-glucosamine 6-phosphate (route I)
Step 1 of 2: glucosamine-phosphate N-acetyltransferase (EC 2.3.1.4). Genes: BBO_05394 (A0A167D7H4), BBO_03637 (A0A167G0L7), BBO_01263 (A0A167K7A4)
  D-glucosamine 6-phosphate + acetyl-CoA = N-acetyl-D-glucosamine 6-phosphate + CoA + H(+) [RHEA:10292]
Step 2 of 2: phosphoacetylglucosamine mutase (EC 5.4.2.3). Genes: BBO_04819 (A0A167DUL5)
  N-acetyl-alpha-D-glucosamine 1-phosphate = N-acetyl-D-glucosamine 6-phosphate [RHEA:23804]

Sub-pathway: alpha-D-glucosamine 6-phosphate from D-fructose 6-phosphate
Step 1 of 1: glutamine--fructose-6-phosphate transaminase (isomerizing) (EC 2.6.1.16). Genes: BBO_02212 (A0A167IJM4)
  D-fructose 6-phosphate + L-glutamine = D-glucosamine 6-phosphate + L-glutamate [RHEA:13237]

Pathway: UDP-N-acetyl-alpha-D-glucosamine biosynthesis (nucleotide-sugar biosynthesis) in Beauveria brongniartii RCEF 3172.
